(R)-mevalonate degradation in Acinetobacter bouvetii DSM 14964 = CIP 107468

Class: Metabolic intermediate metabolism. Proteins placed by automatic annotation (unreviewed entries).

Sub-pathway: (S)-3-hydroxy-3-methylglutaryl-CoA from (R)-mevalonate
Step 1 of 1: hydroxymethylglutaryl-CoA reductase (EC 1.1.1.88). Genes: F941_00987 (N9DKZ8)
  (R)-mevalonate + 2 NAD(+) + CoA = (3S)-3-hydroxy-3-methylglutaryl-CoA + 2 NADH + 2 H(+) [RHEA:14833]
